A KEGG organism pathway
Organism: Streptomyces venezuelae (Prokaryotes > Bacteria > Actinomycetota > Streptomyces)
Genes are placed on KEGG's reference pathway by orthology. The organism may not use every step.

[Reaction sequence 1]
Step 1: Chorismate => Anthranilate. Chorismate + Ammonia <=> Anthranilate + Pyruvate + H2O (R00985, EC 4.1.3.27). Catalysed by anthranilate synthase component I: SVEN_1696, SVEN_6250; anthranilate synthase component II: SVEN_6249. Alternatively: Chorismate + L-Glutamine <=> Anthranilate + Pyruvate + L-Glutamate (R00986, EC 4.1.3.27). Catalysed by anthranilate synthase component I: SVEN_1696, SVEN_6250; anthranilate synthase component II: SVEN_6249.
Step 2: Anthranilate <=> N-(5-Phospho-D-ribosyl)anthranilate. N-(5-Phospho-D-ribosyl)anthranilate + Diphosphate <=> Anthranilate + 5-Phospho-alpha-D-ribose 1-diphosphate (R01073, EC 2.4.2.18). Catalysed by anthranilate phosphoribosyltransferase: SVEN_1804, SVEN_6247.
Step 3: N-(5-Phospho-D-ribosyl)anthranilate <=> 1-(2-Carboxyphenylamino)-1-deoxy-D-ribulose 5-phosphate (R03509, EC 5.3.1.24). Catalysed by phosphoribosyl isomerase A: SVEN_1703.
Step 4: 1-(2-Carboxyphenylamino)-1-deoxy-D-ribulose 5-phosphate <=> Indoleglycerol phosphate. 1-(2-Carboxyphenylamino)-1-deoxy-D-ribulose 5-phosphate <=> Indoleglycerol phosphate + CO2 + H2O (R03508, EC 4.1.1.48). Catalysed by indole-3-glycerol phosphate synthase: SVEN_1692, SVEN_6246.
Step 5: Indoleglycerol phosphate <=> L-Tryptophan. L-Serine + Indoleglycerol phosphate <=> L-Tryptophan + D-Glyceraldehyde 3-phosphate + H2O (R02722, EC 4.2.1.20). Catalysed by tryptophan synthase alpha chain: SVEN_1689; tryptophan synthase beta chain: SVEN_1690.

[Reaction sequence 2 (genes listed for only part of it)]
Step 1: Phosphoenolpyruvate + D-Erythrose 4-phosphate => 2-Dehydro-3-deoxy-D-arabino-heptonate 7-phosphate. Phosphoenolpyruvate + D-Erythrose 4-phosphate + H2O <=> 2-Dehydro-3-deoxy-D-arabino-heptonate 7-phosphate + Orthophosphate (R01826, EC 2.5.1.54). Catalysed by 3-deoxy-7-phosphoheptulonate synthase: SVEN_0917, SVEN_1776, SVEN_6251.
Step 2: 2-Dehydro-3-deoxy-D-arabino-heptonate 7-phosphate => 3-Dehydroquinate. 2-Dehydro-3-deoxy-D-arabino-heptonate 7-phosphate <=> 3-Dehydroquinate + Orthophosphate (R03083, EC 4.2.3.4). Catalysed by 3-dehydroquinate synthase: SVEN_1096.
Step 3: 3-Dehydroquinate <=> 3-Dehydroshikimate. 3-Dehydroquinate <=> 3-Dehydroshikimate + H2O (R03084, EC 4.2.1.10). Catalysed by 3-dehydroquinate dehydratase II: SVEN_1095.
Step 4: 3-Dehydroshikimate <=> Shikimate. Reaction R02413. No gene is listed for this step.
Step 5: Shikimate => Shikimate 3-phosphate. ATP + Shikimate <=> ADP + Shikimate 3-phosphate (R02412, EC 2.7.1.71). Catalysed by shikimate kinase: SVEN_1097.
Step 6: Shikimate 3-phosphate <=> 5-O-(1-Carboxyvinyl)-3-phosphoshikimate. Phosphoenolpyruvate + Shikimate 3-phosphate <=> Orthophosphate + 5-O-(1-Carboxyvinyl)-3-phosphoshikimate (R03460, EC 2.5.1.19). Catalysed by 3-phosphoshikimate 1-carboxyvinyltransferase: SVEN_4866, SVEN_5347.
Step 7: 5-O-(1-Carboxyvinyl)-3-phosphoshikimate => Chorismate. 5-O-(1-Carboxyvinyl)-3-phosphoshikimate <=> Chorismate + Orthophosphate (R01714, EC 4.2.3.5). Catalysed by chorismate synthase: SVEN_1098.

[Reaction sequence 3]
Step 1: Chorismate <=> Prephenate (R01715, EC 5.4.99.5). Catalysed by chorismate mutase: SVEN_1647; chorismate mutase: SVEN_4464; chorismate mutase: SVEN_1392.
Step 2: Prephenate => Phenylpyruvate. Prephenate <=> Phenylpyruvate + H2O + CO2 (R01373, EC 4.2.1.51). Catalysed by prephenate dehydratase: SVEN_3735.
Step 3: Phenylpyruvate <=> L-Phenylalanine. L-Phenylalanine + 2-Oxoglutarate <=> Phenylpyruvate + L-Glutamate (R00694, EC 2.6.1.1, 2.6.1.9). Catalysed by aspartate aminotransferase: SVEN_4337; histidinol-phosphate aminotransferase: SVEN_1500, SVEN_1707, SVEN_3711.

[Reaction sequence 4]
Step 1: Chorismate <=> Prephenate. Reaction R01715 (SVEN_1647, SVEN_4464, SVEN_1392), as in step 1 of reaction sequence 3.
Step 2: Prephenate <=> 3-(4-Hydroxyphenyl)pyruvate. Prephenate + NAD+ <=> 3-(4-Hydroxyphenyl)pyruvate + CO2 + NADH + H+ (R01728, EC 1.3.1.12). Catalysed by prephenate dehydrogenase: SVEN_1391.
Step 3: 3-(4-Hydroxyphenyl)pyruvate <=> L-Tyrosine. L-Tyrosine + 2-Oxoglutarate <=> 3-(4-Hydroxyphenyl)pyruvate + L-Glutamate (R00734, EC 2.6.1.1, 2.6.1.9). Catalysed by aspartate aminotransferase: SVEN_4337; histidinol-phosphate aminotransferase: SVEN_1500, SVEN_1707, SVEN_3711.

[Further reactions]
L-Arogenate => L-Phenylalanine. L-Arogenate <=> L-Phenylalanine + H2O + CO2 (R00691, EC 4.2.1.51). Catalysed by prephenate dehydratase: SVEN_3735.
Indoleglycerol phosphate <=> Indole. Indoleglycerol phosphate <=> Indole + D-Glyceraldehyde 3-phosphate (R02340, EC 4.2.1.20). Catalysed by tryptophan synthase alpha chain: SVEN_1689; tryptophan synthase beta chain: SVEN_1690.
Indole => L-Tryptophan. L-Serine + Indole <=> L-Tryptophan + H2O (R00674, EC 4.2.1.20). Catalysed by tryptophan synthase alpha chain: SVEN_1689; tryptophan synthase beta chain: SVEN_1690.

The pathway described above: Phenylalanine, tyrosine and tryptophan biosynthesis - Streptomyces venezuelae
KEGG pathway sve00400
Class: Metabolism > Amino acid metabolism

[Modules complete in this genome]
Tryptophan biosynthesis, chorismate => tryptophan (M00023)
